Peptidoglycan recycling in Paramylibacter kogurei

Class: Cell wall biogenesis. Proteins placed by automatic annotation (unreviewed entries).

Member: anhydro-N-acetylmuramic acid kinase (EC 2.7.1.170). Genes: anmK (BFP76_05735, A0A2G5K6P4)
  1,6-anhydro-N-acetyl-beta-muramate + ATP + H2O = N-acetyl-D-muramate 6-phosphate + ADP + H(+) [RHEA:24952]
